# Lipid metabolism > lipid degradation > triacylglycerol lipase activities > monoacylglycerol lipase

Organism: Carpinus fangiana
Source: MapMan bin assignment (PLAZA 5.0)

Genes assigned to this bin (3):
- Cfa000390
- Cfa005912
- Cfa018588

Identifier: 5.7.1.1
Parent bin: Lipid metabolism > lipid degradation > triacylglycerol lipase activities
